Ligand: GDNF
Organism: Equus caballus

Receptors in cell-cell communication lists:
- GFRA1: listed by ConnectomeDB2025; inferred from the human pair; PMID 9482105, 9883723
- GFRA2: listed by ConnectomeDB2025; inferred from the human pair; PMID 9407096
- NCAM1: listed by ConnectomeDB2025; inferred from the human pair; PMID 12837245
- RET: listed by ConnectomeDB2025; inferred from the human pair; PMID 14514671, 8674117, 9182803
- SDC3: listed by ConnectomeDB2025; inferred from the human pair; PMID 21200028